Organism: Acidilobus saccharovorans 345-15, genome GCF_000144915.1 (Crenarchaeota); 2 of 11 orthologous groups of one pathway present.

- Rfe, UDP-N-acetylmuramyl pentapeptide phosphotransferase/UDP-N-acetylglucosamine-1-phosphate transferase (COG0472; EC 2.7.8.13): ASAC_RS00330 (WP_013265988.1, 339 aa)
- MurG, UDP-N-acetylglucosamine:LPS N-acetylglucosamine transferase (COG0707; EC 2.4.1.227): ASAC_RS00305 (WP_013265983.1, 325 aa)
Not found in this genome: MurA (COG0766), MurB (COG0812), MurC (COG0773), MurD (COG0771), MurE (COG0769), MurF (COG0770), MurI (COG0796), DdlA (COG1181), Alr (COG0787)

Pathway or system: Mureine biosynthesis.
